A KEGG organism pathway
Organism: Novacetimonas hansenii (Prokaryotes > Bacteria > Alphaproteobacteria > Novacetimonas)
Projected from a reference pathway through KEGG orthologs, so not all of it need apply to this organism.

Reactions
  Succinate + Quinone => Fumarate + Hydroquinone. Quinone + Succinate <=> Hydroquinone + Fumarate (R02164, EC 1.3.5.1). Catalysed by succinate dehydrogenase flavoprotein subunit: IFJ82_00215; succinate dehydrogenase iron-sulfur subunit: IFJ82_00220; succinate dehydrogenase cytochrome b subunit: sdhC (IFJ82_00205); succinate dehydrogenase membrane anchor subunit: sdhD (IFJ82_00210).
  Ubiquinone + NADH + H+ => Ubiquinol + NAD+. Ubiquinone + NADH + H+ + 4 H+ <=> Ubiquinol + NAD+ + 4 H+ (R11945, EC 7.1.1.2). Catalysed by NADH-quinone oxidoreductase subunit A: ndhC (IFJ82_06075); NADH-quinone oxidoreductase subunit B: IFJ82_06080; NADH-quinone oxidoreductase subunit C: IFJ82_06085; NADH-quinone oxidoreductase subunit D: IFJ82_06090; NADH-quinone oxidoreductase subunit F: nuoF (IFJ82_06100); NADH-quinone oxidoreductase subunit G: IFJ82_06105; NADH-quinone oxidoreductase subunit H: nuoH (IFJ82_06110); NADH-quinone oxidoreductase subunit I: nuoI (IFJ82_06115); NADH-quinone oxidoreductase subunit J: IFJ82_06120; NADH-quinone oxidoreductase subunit K: nuoK (IFJ82_06125); NADH-quinone oxidoreductase subunit L: nuoL (IFJ82_06130); NADH-quinone oxidoreductase subunit M: IFJ82_04490; NADH-quinone oxidoreductase subunit N: nuoN (IFJ82_06135).

Other genes on the map
  IFJ82_03490: NAD(P)/FAD-dependent oxidoreductase [K03885; EC 1.6.5.9]
  IFJ82_10125: NAD(P)/FAD-dependent oxidoreductase [K03885; EC 1.6.5.9]
  petA (IFJ82_01175): ubiquinol-cytochrome c reductase iron-sulfur subunit [K00411; EC 7.1.1.8]
  IFJ82_01170: cytochrome b N-terminal domain-containing protein [K00412]
  IFJ82_12215: cytochrome c1 [K00413]
  IFJ82_12335: protoheme IX farnesyltransferase [K02257; EC 2.5.1.141]
  cyoD (IFJ82_12120): cytochrome o ubiquinol oxidase subunit IV [K02300]
  IFJ82_12340: cbb3-type cytochrome c oxidase subunit I [K02274; EC 7.1.1.9]
  IFJ82_00480: COX15/CtaA family protein [K02259; EC 1.17.99.9]
  cyoC (IFJ82_12125): cytochrome o ubiquinol oxidase subunit III [K02299]
  cyoB (IFJ82_12130): cytochrome o ubiquinol oxidase subunit I [K02298; EC 7.1.1.3]
  cyoA (IFJ82_12135): ubiquinol oxidase subunit II [K02297; EC 7.1.1.3]
  IFJ82_07955: c-type cytochrome [K08738]
  IFJ82_03565: F0F1 ATP synthase subunit alpha [K02111; EC 7.1.2.2, 7.2.2.1]
  atpD (IFJ82_03575): F0F1 ATP synthase subunit beta [K02112; EC 7.1.2.2, 7.2.2.1]
  IFJ82_03570: F0F1 ATP synthase subunit gamma [K02115]
  IFJ82_03560: F0F1 ATP synthase subunit delta [K02113]
  atpC (IFJ82_03580): ATP synthase F1 subunit epsilon [K02114]
  IFJ82_01110: F0F1 ATP synthase subunit A [K02108]
  IFJ82_01120: hypothetical protein [K02109]
  IFJ82_01125: F0F1 ATP synthase subunit B [K02109]
  IFJ82_01115: ATP synthase subunit C [K02128]
  ppa (IFJ82_15475): inorganic diphosphatase [K01507; EC 3.6.1.1]
  IFJ82_12030: RNA degradosome polyphosphate kinase [K00937; EC 2.7.4.1]
  ppk2 (IFJ82_06670): polyphosphate kinase 2 [K22468; EC 2.7.4.34]

The pathway described above: Oxidative phosphorylation - Novacetimonas hansenii
KEGG pathway kha00190
Class: Metabolism > Energy metabolism

Modules complete in this genome
  Succinate dehydrogenase, prokaryotes (M00149)
  Cytochrome bc1 complex respiratory unit (M00151)
  Cytochrome o ubiquinol oxidase (M00417)
